# Sulfur metabolism - Nocardioides seonyuensis
KEGG pathway nsn00920
Organism: Nocardioides seonyuensis (Prokaryotes > Bacteria > Actinomycetota > Nocardioides)
Derived from the reference map by orthology, which does not show that the pathway is active here.
Only part of this genome's gene assignments is listed here.
Class: Metabolism > Energy metabolism

Sulfur is an essential element for life and the metabolism of organic sulfur compounds plays an important role in the global sulfur cycle. Sulfur occurs in various oxidation states ranging from +6 in sulfate to -2 in sulfide (H2S). Sulfate reduction can occur in both an energy consuming assimilatory pathway and an energy producing dissimilatory pathway. The assimilatory pathway, which is found in a wide range of organisms, produces reduced sulfur compounds for the biosynthesis of S-containing amino acids and does not lead to direct excretion of sulfide. In the dissimilatory pathway, which is restricted to obligatory anaerobic bacterial and archaeal lineages, sulfate (or sulfur) is the terminal electron acceptor of the respiratory chain producing large quantities of inorganic sulfide. Both pathways start from the activation of sulfate by reaction with ATP to form adenylyl sulfate (APS). In the assimilatory pathway APS is converted to 3'-phosphoadenylyl sulfate (PAPS) and then reduced to sulfite, and sulfite is further reduced to sulfide by the assimilatory sulfite reductase. In the dissimilatory pathway APS is directly reduced to sulfite, and sulfite is further reduced to sulfide by the dissimilatory sulfite reductase. The capacity for oxidation of sulfur is quite widespread among bacteria and archaea, comprising phototrophs and chemolithoautotrophs. The SOX (sulfur-oxidation) system is a well-known sulfur oxidation pathway and is found in both photosynthetic and non-photosynthetic sulfur-oxidizing bacteria. Green sulfur bacteria and purple sulfur bacteria carry out anoxygenic photosynthesis with reduced sulfur compounds such as sulfide and elemental sulfur, as well as thiosulfate (in some species with the SOX system), as the electron donor for photoautotrophic growth. In some chemolithoautotrophic sulfur oxidizers (such as Thiobacillus denitrificans), it has been suggested that dissimilatory sulfur reduction enzymes operate in the reverse direction, forming a sulfur oxidation pathway from sulfite to APS and then to sulfate.

## Assimilatory sulfate reduction, sulfate => H2S (module M00176, partly present)
1. Sulfate <=> Adenylyl sulfate. ATP + Sulfate <=> Diphosphate + Adenylyl sulfate (R00529, EC 2.7.7.4). Catalysed by sulfate adenylyltransferase subunit 1: cysN (EXE58_10665); sulfate adenylyltransferase subunit 2: cysD (EXE58_10670).
2. Adenylyl sulfate => 3'-Phosphoadenylyl sulfate. Reaction R00509.
3. 3'-Phosphoadenylyl sulfate => Sulfite. Thioredoxin + 3'-Phosphoadenylyl sulfate <=> Thioredoxin disulfide + Sulfite + Adenosine 3',5'-bisphosphate (R02021, EC 1.8.4.8). Catalysed by phosphoadenosine phosphosulfate reductase: EXE58_16185.
4. Sulfite <=> Hydrogen sulfide. Hydrogen sulfide + 6 Oxidized ferredoxin + 3 H2O <=> Sulfite + 6 Reduced ferredoxin + 6 H+ (R00859, EC 1.8.7.1). Catalysed by sulfite reductase (ferredoxin): EXE58_16195.

## Further reactions
O-Acetyl-L-serine + Hydrogen sulfide => L-Cysteine. O-Acetyl-L-serine + Hydrogen sulfide <=> L-Cysteine + Acetate (R00897, EC 2.5.1.47). Catalysed by cysteine synthase: EXE58_09765.
Thiosulfate => Tetrathionate. 2 Thiosulfate + Decylubiquinone <=> Tetrathionate + Decylubiquinol (R07177, EC 1.8.5.2). Catalysed by thiosulfate dehydrogenase (quinone) large subunit: EXE58_03260, EXE58_03275.
3'-Phosphoadenylyl sulfate => Adenylyl sulfate. 3'-Phosphoadenylyl sulfate + H2O <=> Adenylyl sulfate + Orthophosphate (R00508, EC 3.1.3.7). Catalysed by 3'(2'), 5'-bisphosphate nucleotidase: EXE58_03430.
O-Succinyl-L-homoserine + Hydrogen sulfide => Succinate + L-Homocysteine. O-Succinyl-L-homoserine + Hydrogen sulfide <=> L-Homocysteine + Succinate (R01288, EC 2.5.1.48). Catalysed by cystathionine gamma-synthase: EXE58_01070, EXE58_03185.
Hydrogen sulfide => Polysulfide. n Hydrogen sulfide + n Quinone <=> Polysulfide + n Hydroquinone (R10152, EC 1.8.5.4). Catalysed by sulfide:quinone oxidoreductase: EXE58_11595.
Thiosulfate => Sulfite. Thiosulfate + Cyanide ion <=> Sulfite + Thiocyanate (R01931, EC 2.8.1.1). Catalysed by thiosulfate/3-mercaptopyruvate sulfurtransferase: EXE58_10460, EXE58_16620.
Alkanesulfonate => Sulfite. Alkanesulfonate + Reduced FMN + Oxygen <=> Aldehyde + FMN + Sulfite + H2O (R07210, EC 1.14.14.5). Catalysed by FMN reductase: EXE58_07240, EXE58_08500.
Methanesulfonic acid => Sulfite. Methanesulfonic acid + Reduced FMN + Oxygen <=> FMN + Sulfite + H2O + Formaldehyde (R10206, EC 1.14.14.34, 1.14.14.5). Catalysed by FMN reductase: EXE58_07240, EXE58_08500.

## Other genes on the map
EXE58_05010: sulfate ABC transporter ATP-binding protein [K02045; EC 7.3.2.3]
cysT (EXE58_05020): sulfate ABC transporter permease subunit CysT [K02046]
EXE58_05015: sulfate ABC transporter permease [K02047]
EXE58_05025: sulfate ABC transporter substrate-binding protein [K23163]
